A KEGG organism pathway
Organism: Vescimonas fastidiosa (Prokaryotes > Bacteria > Clostridia > Vescimonas)
Derived from the reference map by orthology, which does not show that the pathway is active here.

## Reaction sequence 1 (genes listed for only part of it)
Step 1: D-Glyceraldehyde 3-phosphate + Pyruvate <=> 1-Deoxy-D-xylulose 5-phosphate. Pyruvate + D-Glyceraldehyde 3-phosphate <=> 1-Deoxy-D-xylulose 5-phosphate + CO2 (R05636, EC 2.2.1.7). Catalysed by 1-deoxy-D-xylulose-5-phosphate synthase: dxs (MM35RIKEN_06060).
Step 2: 1-Deoxy-D-xylulose 5-phosphate => 2-C-Methyl-D-erythritol 4-phosphate. 2-C-Methyl-D-erythritol 4-phosphate + NADP+ <=> 1-Deoxy-D-xylulose 5-phosphate + NADPH + H+ (R05688, EC 1.1.1.267). Catalysed by 1-deoxy-D-xylulose-5-phosphate reductoisomerase: dxr (MM35RIKEN_02060).
Step 3: 2-C-Methyl-D-erythritol 4-phosphate => 4-(Cytidine 5'-diphospho)-2-C-methyl-D-erythritol. 2-C-Methyl-D-erythritol 4-phosphate + CTP <=> 4-(Cytidine 5'-diphospho)-2-C-methyl-D-erythritol + Diphosphate (R05633, EC 2.7.7.60). Catalysed by 2-C-methyl-D-erythritol 4-phosphate cytidylyltransferase: ispD (MM35RIKEN_10370).
Step 4: 4-(Cytidine 5'-diphospho)-2-C-methyl-D-erythritol => 2-Phospho-4-(cytidine 5'-diphospho)-2-C-methyl-D-erythritol. 4-(Cytidine 5'-diphospho)-2-C-methyl-D-erythritol + ATP <=> 2-Phospho-4-(cytidine 5'-diphospho)-2-C-methyl-D-erythritol + ADP (R05634, EC 2.7.1.148). Catalysed by 4-diphosphocytidyl-2-C-methyl-D-erythritol kinase: ispE (MM35RIKEN_05550).
Step 5: 2-Phospho-4-(cytidine 5'-diphospho)-2-C-methyl-D-erythritol => 2-C-Methyl-D-erythritol 2,4-cyclodiphosphate. 2-Phospho-4-(cytidine 5'-diphospho)-2-C-methyl-D-erythritol <=> 2-C-Methyl-D-erythritol 2,4-cyclodiphosphate + CMP (R05637, EC 4.6.1.12). Catalysed by 2-C-methyl-D-erythritol 2,4-cyclodiphosphate synthase: ispF (MM35RIKEN_10360).
Step 6: 2-C-Methyl-D-erythritol 2,4-cyclodiphosphate => 1-Hydroxy-2-methyl-2-butenyl 4-diphosphate. 2-C-Methyl-D-erythritol 2,4-cyclodiphosphate + 2 Reduced ferredoxin <=> 1-Hydroxy-2-methyl-2-butenyl 4-diphosphate + H2O + 2 Oxidized ferredoxin (R08689, EC 1.17.7.1). Catalysed by (E)-4-hydroxy-3-methylbut-2-enyl-diphosphate synthase: ispG (MM35RIKEN_02080). Alternatively: 1-Hydroxy-2-methyl-2-butenyl 4-diphosphate + H2O + Oxidized flavodoxin <=> 2-C-Methyl-D-erythritol 2,4-cyclodiphosphate + Reduced flavodoxin (R10859, EC 1.17.7.3). Catalysed by (E)-4-hydroxy-3-methylbut-2-enyl-diphosphate synthase: ispG.
Step 7: 1-Hydroxy-2-methyl-2-butenyl 4-diphosphate => Isopentenyl diphosphate. Reaction R05884. No gene is listed for this step.
Step 8: Isopentenyl diphosphate <=> Dimethylallyl diphosphate. Reaction R01123. No gene is listed for this step.

## Reaction sequence 2
Step 1: Dimethylallyl diphosphate + Isopentenyl diphosphate => Geranyl diphosphate. Dimethylallyl diphosphate + Isopentenyl diphosphate <=> Diphosphate + Geranyl diphosphate (R01658, EC 2.5.1.1). Catalysed by geranylgeranyl diphosphate synthase, type II: MM35RIKEN_06030.
Step 2: Geranyl diphosphate + Isopentenyl diphosphate => trans,trans-Farnesyl diphosphate. Geranyl diphosphate + Isopentenyl diphosphate <=> Diphosphate + trans,trans-Farnesyl diphosphate (R02003, EC 2.5.1.10). Catalysed by geranylgeranyl diphosphate synthase, type II: MM35RIKEN_06030.
Step 3: trans,trans-Farnesyl diphosphate + Isopentenyl diphosphate => Geranylgeranyl diphosphate. trans,trans-Farnesyl diphosphate + Isopentenyl diphosphate <=> Diphosphate + Geranylgeranyl diphosphate (R02061, EC 2.5.1.29). Catalysed by geranylgeranyl diphosphate synthase, type II: MM35RIKEN_06030.

## Further reactions
- Acetyl-CoA <=> Acetoacetyl-CoA. 2 Acetyl-CoA <=> CoA + Acetoacetyl-CoA (R00238, EC 2.3.1.9). Catalysed by acetyl-CoA C-acetyltransferase: thl (MM35RIKEN_13650).
- trans,trans-Farnesyl diphosphate => di-trans,poly-cis-Undecaprenyl diphosphate. trans,trans-Farnesyl diphosphate + 8 Isopentenyl diphosphate <=> di-trans,poly-cis-Undecaprenyl diphosphate + 8 Diphosphate (R06447, EC 2.5.1.31). Catalysed by undecaprenyl diphosphate synthase: uppS (MM35RIKEN_02040).

## Other genes on the map
- MM35RIKEN_05280: bifunctional 4-hydroxy-3-methylbut-2-enyl diphosphate reductase/30S ribosomal protein S1 [K02945]

Name of this pathway: Terpenoid backbone biosynthesis - Vescimonas fastidiosa
KEGG pathway vfa00900
Class: Metabolism > Metabolism of terpenoids and polyketides
